EMBL GEMs Thermoanaerobacter uzonensis DSM 18761: Glycine, serine, alanine, and threonine metabolism
Organism: Thermoanaerobacter uzonensis DSM 18761
4 reactions and 3 genes.
The model file names no subsystems; reactions are grouped by the subsystem or pathway that their identifiers have in BiGG, VMH, KEGG or MetaCyc, so a group may be only a fragment of its pathway.

1. Glycine C acetyltransferase  irreversible (GLYATi), EC 2.3.1.37
   L-2-Amino-3-oxobutanoate + CoA -> Acetyl-CoA + Glycine  (cytosol)
   Genes: WP_072969125.1

2. HSDx, EC 1.1.1.3
   L-Homoserine + NAD+ <-> L-Aspartate 4-semialdehyde + H+ + NADH  (cytosol)
   Genes: WP_072969596.1

3. L-allo-Threonine Aldolase (THRA2i), EC 4.1.2.5
   L-Allo-threonine -> Acetaldehyde + Glycine  (cytosol)
   Genes: WP_072966597.1

4. Threonine aldolase (THRAi), EC 4.1.2.5
   L-Threonine -> Acetaldehyde + Glycine  (cytosol)
   Genes: WP_072966597.1

Genes: WP_072969125.1, WP_072969596.1, WP_072966597.1